One subsystem of EMBL GEMs Enterococcus malodoratus ATCC 43197, a genome-scale metabolic model of Enterococcus malodoratus ATCC 43197: 7 reactions and 7 genes.
The model file names no subsystems; reactions are grouped by the subsystem or pathway that their identifiers have in BiGG, VMH, KEGG or MetaCyc, so a group may be only a fragment of its pathway.

- ATP + L-Glutamate + Ammonium -> ADP + L-Glutamine + H+ + Phosphate in the cytosol. Glutamine synthetase (EC 6.3.1.2), encoded by glnA.
- L-Glutamine + H2O -> L-Glutamate + Ammonium in the cytosol. Glutaminase (EC 6.3.5.5), encoded by glsA.
- L-Glutamate + H+ -> 4-Aminobutanoate + CO2 in the cytosol. Glutamate Decarboxylase (EC 4.1.1.15), encoded by PGP85_RS11230 or WP_010741661.1.
- L-Glutamate + H2O + NAD+ -> 2-Oxoglutarate + H+ + NADH + Ammonium in the cytosol. Glutamate dehydrogenase  NAD (EC 1.4.1.4), encoded by gdhA.
- L-Glutamate + H2O + NADP+ <-> 2-Oxoglutarate + H+ + NADPH + Ammonium in the cytosol. Glutamate dehydrogenase (NADP) (EC 1.4.1.4), encoded by gdhA.
- 2-Oxoglutarate + L-Glutamine + H+ + NADH -> 2 L-Glutamate + NAD+ in the cytosol. Glutamate synthase  NADH2 (EC 1.4.1.14), encoded by WP_010740471.1.
- 2-Oxoglutarate + L-Glutamine + H+ + NADPH -> 2 L-Glutamate + NADP+ in the cytosol. Glutamate synthase (NADPH) (EC 1.4.1.13), encoded by WP_010740471.1 and WP_010740472.1.

Genes: glnA, PGP85_RS11230, WP_010741661.1, gdhA, glsA, WP_010740471.1, WP_010740472.1

Subsystem: Glutamate metabolism